MapMan bin: Carbohydrate metabolism > nucleotide sugar biosynthesis > UDP-N-acetylglucosamine biosynthesis > de novo biosynthesis > N-acetylglucosamine-phosphate mutase
Species: Tripterygium wilfordii
Database: MapMan bin assignment (PLAZA 5.0)
Identifier: 3.13.9.1.3
Parent bin: Carbohydrate metabolism > nucleotide sugar biosynthesis > UDP-N-acetylglucosamine biosynthesis > de novo biosynthesis

Genes assigned to this bin (1):
- TWI81G0724
